CMP-3-deoxy-D-manno-octulosonate biosynthesis in Thermomonas hydrothermalis

Class: Nucleotide-sugar biosynthesis. Proteins placed by automatic annotation (unreviewed entries).

Sub-pathway: CMP-3-deoxy-D-manno-octulosonate from 3-deoxy-D-manno-octulosonate and CTP
Step 1 of 1: 3-deoxy-manno-octulosonate cytidylyltransferase (EC 2.7.7.38). Genes: kdsB (SAMN02745204_00936, A0A1M4VHN7)
  3-deoxy-alpha-D-manno-oct-2-ulosonate + CTP = CMP-3-deoxy-beta-D-manno-octulosonate + diphosphate [RHEA:23448]
